Organism: Solanum lycopersicum
Source: MapMan bin assignment (PLAZA 5.0)

Genes assigned to this bin (2):
- LOC101252761 (protein SABRE-like)
- Solyc04g076540.4

MapMan bin: Cell cycle organisation > cytokinesis > preprophase microtubule organization > microtubule orientation-stabilizing factor (SABRE)
Identifier: 13.4.1.5
Parent bin: Cell cycle organisation > cytokinesis > preprophase microtubule organization
